Regulon: AA26G00448 targets
Species: Aethionema arabicum
Database: PlantRegMap
Method: promoter scan with the factor's binding motif, no further support

Genes with the motif in their promoter (184):
AA30G00297, AA31G00304, AA37G00004, AA54G00093, AA118G00070, AA2073G00001, AA6G00281, AA53G00683, AA32G00721, AA65G00329, AA46G00079, AA60G00017, AA39G00050, AA54G00266, AA335G00005, AA14G00046, AA93G00002, AA93G00014, AA1304G00001, AA19G00365, AA35G00021, AA17G00056, AA39G00522, AA19G00109, AA32G00441,
AA43G00039, AA10G00190, AA25G00084, AA62G00060, AA44G00441, AA29G00324, AA44G00091, AA36G00050, AA44G00085, AA19G00473, AA48G00022, AA54G00087, AA57G00154, AA3G00056, AA54G00133, AA102G00132, AA39G00288, AA2G00250, AA93G00049, AA59G00015, AA39G00547, AA3G00241, AA2G00249, AA44G00696, AA54G00132,
AA102G00263, AA44G00577, AA331G00004, AA3G00009, AA30G00202, AA75G00009, AA1938G00001, AA7G00143, AA10G00441, AA19G00431, AA25G00165, AA17G00055, AA46G00080, AA74G00033, AA51G00021, AA40G00176, AA46G00100, AA137G00005, AA118G00038, AA41G00011, AA44G00197, AA114G00010, AA44G00086, AA93G00234, AA1G00029,
AA31G00705, AA112G00007, AA39G00779, AA93G00050, AA58G00031, AA37G00011, AA61G00032, AA333G00002, AA116G00009, AA25G00070, AA52G00022, AA7G00083, AA44G00088, AA25G00073, AA50G00005, AA32G00103, AA90G00019, AA131G00003, AA31G00857, AA64G00025, AA2G00248, AA25G00078, AA32G00880, AA61G00467, AA99G00011,
AA25G00074, AA93G00101, AA311G00002, AA44G00084, AA665G00002, AA39G00539, AA53G00695, AA31G00490, AA19G00438, AA109G00008, AA60G00143, AA24G00045, AA30G00357, AA61G00060, AA15G00083, AA439G00002, AA39G00339, AA39G00599, AA5G00028, AA29G00323, AA491G00006, AA44G00090, AA61G00026, AA18G00175, AA19G00334,
AA67G00023, AA44G00153, AA44G00089, AA32G00663, AA2G00246, AA57G00522, AA6G00031, AA31G00662, AA31G00875, AA53G00552, AA61G00642, AA46G00094, AA439G00003, AA11G00068, AA39G00299, AA53G00924, AA148G00004, AA65G00078, AA58G00015, AA11G00027, AA11G00014, AA61G00376, AA3G00240, AA18G00212, AA93G00001,
AA31G00763, AA12G00142, AA22G00108, AA42G00040, AA61G00135, AA48G00023, AA39G00654, AA26G00678, AA120G00005, AA17G00076, AA33G00267, AA118G00013, AA103G00003, AA246G00009, AA44G00087, AA93G00256, AA103G00006, AA61G00611, AA2G00247, AA24G00055, AA90G00057, AA31G00279, AA5G00172, AA31G00403, AA105G00021,
AA53G00554, AA15G00165, AA61G00197, AA10G00197, AA337G00005, AA30G00381, AA26G00294, AA93G00209, AA41G00043
